A KEGG organism pathway
Organism: Molossus molossus (Pallas's mastiff bat) (Eukaryotes > Animals > Mammals > Chiroptera)
Projected from a reference pathway through KEGG orthologs, so not all of it need apply to this organism.

Interactions and regulation (reference wiring, genes placed by orthology):
- AKT1 group (AKT1, AKT2, AKT3, 118619617 [AKT]) activates PDE3B.
- PDE3B inhibits 3',5'-Cyclic AMP.
- 3',5'-Cyclic AMP activates PRKACA/PRKACB.
- PRKACA/PRKACB activates CREB1 group (CREB1, ATF2, ATF4, CREB3L3, CREB3L2, CREB3L1, CREB3, CREB3L4, CREB5), ITPR1/ITPR2/ITPR3, PFKFB1 and the complex of PHKA2 group (PHKA2, PHKA1, PHKB, PHKG1, PHKG2) + CALM1 group (CALM1, CALM2, CALM3, CALML4, CALML6, 118619605 [CALM], 118627560 [CALM], 118628169 [CALM], 118631897 [CALM], 118636313 [CALM], 118640095 [CALM]) by phosphorylation.
- PRKACA/PRKACB inhibits SIK2, GYS2/GYS1 and PKM/118635934 [PK] by phosphorylation.
- PRKACA/PRKACB indirectly activates PPP4R3A group (PPP4R3A, PPP4R3B, PPP4C, 118635512 [SMEK]) and PRKAA2 group (PRKAA2, PRKAA1, PRKAB2, PRKAB1, PRKAG2, PRKAG1, PRKAG3).
- CREB1 group changes state to CREB1 group.
- PPP4R3A group inhibits CRTC2 by dephosphorylation.
- CRTC2 changes state to CRTC2.
- SIK2 inhibits CRTC2 by phosphorylation.
- PRKAA2 group inhibits ACACA/ACACB by phosphorylation.
- The complex of PHKA2 group + CALM1 group activates PYGB/PYGM/PYGL by phosphorylation.
- The complex of CREB1 group + CRTC2 + EP300/CREBBP induces expression of PPARGC1A, SIK1, G6PC2/G6PC1/G6PC3, PCK2/PCK1 and CPT1A/CPT1B/CPT1C.
- PPARGC1A changes state to PPARGC1A.
- SIK1 inhibits CRTC2 by phosphorylation.
- GCG activates GCGR.
- GCGR activates GNAS/118618304 [GNAS] and GNAQ.
- GNAQ activates PLCB1 group (PLCB1, PLCB4, PLCB3, PLCB2).
- PLCB1 group activates D-myo-Inositol 1,4,5-trisphosphate.
- D-myo-Inositol 1,4,5-trisphosphate activates ITPR1/ITPR2/ITPR3.
- GNAS/118618304 [GNAS] activates ADCY2.
- ADCY2 activates 3',5'-Cyclic AMP.
- Calcium cation activates CAMK2D group (CAMK2D, CAMK2B, CAMK2G, CAMK2A) and PPP3CB group (PPP3CB, PPP3CA, PPP3CC, PPP3R1).
- PPP3CB group activates CRTC2 by dephosphorylation.
- CAMK2D group indirectly activates FOXO1 by phosphorylation.
- FOXO1 changes state to FOXO1.
- The complex of PPARGC1A + PPARA induces expression of G6PC2/G6PC1/G6PC3, PCK2/PCK1 and CPT1A/CPT1B/CPT1C.
- The complex of PPARGC1A + FOXO1 induces expression of G6PC2/G6PC1/G6PC3, PCK2/PCK1 and CPT1A/CPT1B/CPT1C.
- Malonyl-CoA inhibits CPT1A/CPT1B/CPT1C.
- PRMT1 activates FOXO1.
- beta-D-Fructose 2,6-bisphosphate activates PFKL/PFKM/PFKP.
- beta-D-Fructose 2,6-bisphosphate inhibits FBP1/FBP2.

Genes:
- 118615303: L-lactate dehydrogenase B chain-like [K00016; EC 1.1.1.27]
- 118617516: L-lactate dehydrogenase A chain-like [K00016; EC 1.1.1.27]
- 118617622: LOW QUALITY PROTEIN: L-lactate dehydrogenase A chain-like [K00016; EC 1.1.1.27]
- 118621274: L-lactate dehydrogenase A-like 6A [K00016; EC 1.1.1.27]
- LDHB (118623570): L-lactate dehydrogenase B chain [K00016; EC 1.1.1.27]
- 118625357: L-lactate dehydrogenase A chain-like isoform X1 [K00016; EC 1.1.1.27]
- 118626558: L-lactate dehydrogenase B chain-like [K00016; EC 1.1.1.27]
- 118627853: L-lactate dehydrogenase C chain [K00016; EC 1.1.1.27]
- LDHA (118628060): L-lactate dehydrogenase A chain isoform X1 [K00016; EC 1.1.1.27]
- 118628222: L-lactate dehydrogenase B chain-like [K00016; EC 1.1.1.27]
- 118630861: LOW QUALITY PROTEIN: L-lactate dehydrogenase A chain-like [K00016; EC 1.1.1.27]
- 118633405: L-lactate dehydrogenase A chain-like [K00016; EC 1.1.1.27]
- PDHA1 (118635756): pyruvate dehydrogenase E1 component subunit alpha, somatic form, mitochondrial [K00161; EC 1.2.4.1]
- PDHA2 (118643529): pyruvate dehydrogenase E1 component subunit alpha, testis-specific form, mitochondrial isoform X1 [K00161; EC 1.2.4.1]
- PDHB (118633091): pyruvate dehydrogenase E1 component subunit beta, mitochondrial [K00162; EC 1.2.4.1]
- PYGB (118619199): LOW QUALITY PROTEIN: glycogen phosphorylase, brain form [K00688; EC 2.4.1.1]
- PYGM (118628099): glycogen phosphorylase, muscle form isoform X1 [K00688; EC 2.4.1.1]
- PYGL (118628411): glycogen phosphorylase, liver form [K00688; EC 2.4.1.1]
- GYS2 (118623578): glycogen [starch] synthase, liver [K00693; EC 2.4.1.11]
- GYS1 (118638432): glycogen [starch] synthase, muscle isoform X1 [K00693; EC 2.4.1.11]
- PFKL (118617445): ATP-dependent 6-phosphofructokinase, liver type [K00850; EC 2.7.1.11]
- PFKM (118624229): ATP-dependent 6-phosphofructokinase, muscle type isoform X1 [K00850; EC 2.7.1.11]
- PFKP (118636310): ATP-dependent 6-phosphofructokinase [K00850; EC 2.7.1.11]
- PHKG1 (118641943): phosphorylase b kinase gamma catalytic chain, skeletal muscle/heart isoform [K00871; EC 2.7.11.19]
- PHKG2 (118642446): phosphorylase b kinase gamma catalytic chain, liver/testis isoform isoform X1 [K00871; EC 2.7.11.19]
- PKM (118634545): pyruvate kinase PKM isoform X1 [K00873; EC 2.7.1.40]
- 118635934: LOW QUALITY PROTEIN: pyruvate kinase PKM-like [K00873; EC 2.7.1.40]
- G6PC2 (118625387): glucose-6-phosphatase 2 isoform X1 [K01084; EC 3.1.3.9]
- G6PC1 (118633799): glucose-6-phosphatase isoform X1 [K01084; EC 3.1.3.9]
- G6PC3 (118634305): glucose-6-phosphatase 3 isoform X1 [K01084; EC 3.1.3.9]
- PCK2 (118615675): phosphoenolpyruvate carboxykinase [GTP], mitochondrial isoform X1 [K01596; EC 4.1.1.32]
- PCK1 (118618925): phosphoenolpyruvate carboxykinase, cytosolic [GTP] [K01596; EC 4.1.1.32]
- PGAM2 (118619793): phosphoglycerate mutase 2 [K01834; EC 5.4.2.11]
- 118625836: phosphoglycerate mutase 1 [K01834; EC 5.4.2.11]
- PGAM1 (118632583): phosphoglycerate mutase 1 [K01834; EC 5.4.2.11]
- ACACB (118639830): acetyl-CoA carboxylase 2 isoform X1 [K01946; EC 6.4.1.2, 6.3.4.14, 2.1.3.15]
- CALM1 (118617946): calmodulin-1 [K02183]
- 118619605: calmodulin-1 [K02183]
- 118627560: calmodulin-like [K02183]
- 118628169: calmodulin-1-like [K02183]
- CALM2 (118630484): calmodulin-2 [K02183]
- 118631897: calmodulin-like protein 3 [K02183]
- 118636313: calmodulin-1-like [K02183]
- CALM3 (118638252): calmodulin-3 [K02183]
- 118640095: calmodulin-like [K02183]
- CALML4 (118640172): LOW QUALITY PROTEIN: calmodulin-like protein 4 [K02183]
- CALML6 (118643424): calmodulin-like protein 6 [K02183]
- FBP1 (118629515): fructose-1,6-bisphosphatase 1 [K03841; EC 3.1.3.11]
- FBP2 (118629672): fructose-1,6-bisphosphatase isozyme 2 [K03841; EC 3.1.3.11]
- PRKACA (118615793): cAMP-dependent protein kinase catalytic subunit alpha [K04345; EC 2.7.11.11]
- PRKACB (118626166): cAMP-dependent protein kinase catalytic subunit beta isoform X1 [K04345; EC 2.7.11.11]
- PPP3CB (118632179): serine/threonine-protein phosphatase 2B catalytic subunit beta isoform isoform X1 [K04348; EC 3.1.3.16]
- PPP3CA (118634685): serine/threonine-protein phosphatase 2B catalytic subunit alpha isoform isoform X1 [K04348; EC 3.1.3.16]
- PPP3CC (118643595): serine/threonine-protein phosphatase 2B catalytic subunit gamma isoform isoform X1 [K04348; EC 3.1.3.16]
- ATF4 (118623538): cyclic AMP-dependent transcription factor ATF-4 [K04374]
- ATF2 (118625175): cyclic AMP-dependent transcription factor ATF-2 isoform X1 [K04450]
- 118619617: LOW QUALITY PROTEIN: RAC-alpha serine/threonine-protein kinase-like [K04456; EC 2.7.11.1]
- AKT1 (118630299): RAC-alpha serine/threonine-protein kinase [K04456; EC 2.7.11.1]
- AKT2 (118638405): RAC-beta serine/threonine-protein kinase isoform X1 [K04456; EC 2.7.11.1]
- AKT3 (118640620): RAC-gamma serine/threonine-protein kinase isoform X1 [K04456; EC 2.7.11.1]
- EP300 (118624243): histone acetyltransferase p300 isoform X1 [K04498; EC 2.3.1.48]
- CREBBP (118641604): CREB-binding protein isoform X1 [K04498; EC 2.3.1.48]
- CAMK2D (118615118): calcium/calmodulin-dependent protein kinase type II subunit delta isoform X1 [K04515; EC 2.7.11.17]
- CAMK2B (118619531): calcium/calmodulin-dependent protein kinase type II subunit beta isoform X1 [K04515; EC 2.7.11.17]
- CAMK2G (118632270): calcium/calmodulin-dependent protein kinase type II subunit gamma isoform X1 [K04515; EC 2.7.11.17]
- CAMK2A (118643618): calcium/calmodulin-dependent protein kinase type II subunit alpha isoform X1 [K04515; EC 2.7.11.17]
- GCGR (118634008): glucagon receptor [K04583]
- GNAS (118618303): guanine nucleotide-binding protein G(s) subunit alpha isoforms XLas isoform X1 [K04632]
- 118618304: neuroendocrine secretory protein 55-like [K04632]
- GNAQ (118629502): guanine nucleotide-binding protein G(q) subunit alpha isoform X1 [K04634]
- ITPR1 (118632878): inositol 1,4,5-trisphosphate receptor type 1 isoform X1 [K04958]
- ITPR2 (118623451): inositol 1,4,5-trisphosphate receptor type 2 isoform X1 [K04959]
- ITPR3 (118621173): inositol 1,4,5-trisphosphate receptor type 3 [K04960]
- GCG (118625222): pro-glucagon isoform X1 [K05259]
- PLCB1 (118618293): 1-phosphatidylinositol 4,5-bisphosphate phosphodiesterase beta-1 [K05858; EC 3.1.4.11]
- PLCB4 (118618784): 1-phosphatidylinositol 4,5-bisphosphate phosphodiesterase beta-4 [K05858; EC 3.1.4.11]
- PLCB3 (118628278): 1-phosphatidylinositol 4,5-bisphosphate phosphodiesterase beta-3 [K05858; EC 3.1.4.11]
- PLCB2 (118632151): 1-phosphatidylinositol 4,5-bisphosphate phosphodiesterase beta-2 [K05858; EC 3.1.4.11]
- CREB1 (118624959): cyclic AMP-responsive element-binding protein 1 isoform X1 [K05870]
- PPP3R1 (118630745): calcineurin subunit B type 1 isoform X1 [K06268]
- PHKA2 (118635603): phosphorylase b kinase regulatory subunit alpha, liver isoform isoform X1 [K07190]
- PHKA1 (118636086): phosphorylase b kinase regulatory subunit alpha, skeletal muscle isoform isoform X1 [K07190]
- PHKB (118638404): phosphorylase b kinase regulatory subunit beta isoform X1 [K07190]
- PRKAA2 (118626404): 5'-AMP-activated protein kinase catalytic subunit alpha-2 [K07198; EC 2.7.11.31]
- PRKAA1 (118641812): 5'-AMP-activated protein kinase catalytic subunit alpha-1 isoform X1 [K07198; EC 2.7.11.31]
- PRKAB2 (118637324): 5'-AMP-activated protein kinase subunit beta-2 isoform X1 [K07199]
- PRKAB1 (118640238): 5'-AMP-activated protein kinase subunit beta-1 [K07199]
- PRKAG2 (118619752): 5'-AMP-activated protein kinase subunit gamma-2 isoform X1 [K07200]
- PRKAG1 (118624156): 5'-AMP-activated protein kinase subunit gamma-1 isoform X1 [K07200]
- PRKAG3 (118625416): 5'-AMP-activated protein kinase subunit gamma-3 [K07200]
- FOXO1 (118622708): forkhead box protein O1 [K07201]
- PPARGC1A (118643267): peroxisome proliferator-activated receptor gamma coactivator 1-alpha [K07202]
- PPARA (118641132): peroxisome proliferator-activated receptor alpha [K07294]
- SLC2A1 (118626041): solute carrier family 2, facilitated glucose transporter member 1 isoform X1 [K07299]
- SLC2A2 (118617351): MFS transporter, SP family, solute carrier family 2 (facilitated glucose transporter), member 2 [K07593]
- ADCY2 (118642779): adenylate cyclase type 2 [K08042; EC 4.6.1.1]
- CPT1A (118627747): carnitine O-palmitoyltransferase 1, liver isoform isoform X1 [K08765; EC 2.3.1.21]
- CREB5 (118620061): cyclic AMP-responsive element-binding protein 5 isoform X1 [K09047]
- CREB3L3 (118615816): cyclic AMP-responsive element-binding protein 3-like protein 3 isoform X1 [K09048]
- CREB3L2 (118620417): cyclic AMP-responsive element-binding protein 3-like protein 2 [K09048]
- CREB3L1 (118628166): cyclic AMP-responsive element-binding protein 3-like protein 1 [K09048]
- CREB3 (118629628): cyclic AMP-responsive element-binding protein 3 isoform X1 [K09048]
- CREB3L4 (118637511): cyclic AMP-responsive element-binding protein 3-like protein 4 isoform X1 [K09048]
- ACACA (118633804): acetyl-CoA carboxylase 1 isoform X1 [K11262; EC 6.4.1.2, 6.3.4.14, 2.1.3.15]
- 118628493: LOW QUALITY PROTEIN: NAD-dependent protein deacetylase sirtuin-1-like [K11411; EC 2.3.1.286]
- SIRT1 (118632263): NAD-dependent protein deacetylase sirtuin-1 isoform X1 [K11411; EC 2.3.1.286]
- PRMT1 (118638880): protein arginine N-methyltransferase 1 isoform X1 [K11434; EC 2.1.1.319]
- GCK (118619794): hexokinase-4 isoform X1 [K12407; EC 2.7.1.2]
- PDE3B (118627525): cGMP-inhibited 3',5'-cyclic phosphodiesterase B isoform X1 [K13296; EC 3.1.4.17]
- PPP4C (118642320): serine/threonine-protein phosphatase 4 catalytic subunit [K15423; EC 3.1.3.16]
- SIK2 (118627486): serine/threonine-protein kinase SIK2 [K16311; EC 2.7.11.1]
- CRTC2 (118637757): CREB-regulated transcription coactivator 2 isoform X1 [K16333]
- PPP4R3A (118628200): protein phosphatase 4 regulatory subunit 3 [K17491]
- PPP4R3B (118631175): protein phosphatase 4 regulatory subunit 3 [K17491]
- 118635512: protein phosphatase 4 regulatory subunit 3 [K17491]
- SIK1 (118617424): serine/threonine-protein kinase SIK1 [K19008; EC 2.7.11.1]
- PFKFB1 (118636461): 6-phosphofructo-2-kinase/fructose-2, 6-bisphosphatase 1 isoform X1 [K19028; EC 2.7.1.105, 3.1.3.46]
- CPT1B (118641165): carnitine O-palmitoyltransferase 1, muscle isoform [K19523; EC 2.3.1.21]
- CPT1C (118638702): carnitine O-palmitoyltransferase 1, brain isoform [K19524; EC 2.3.1.21]

The pathway described above: Glucagon signaling pathway - Molossus molossus (Pallas's mastiff bat)
KEGG pathway mmf04922
Class: Organismal Systems > Endocrine system
